Protein biosynthesis > ribosome biogenesis > small ribosomal subunit (SSU) > SSU processome > pre-40S ribosomal subunit nuclear assembly > assembly factor (Sof1)
Spirodela polyrhiza, MapMan bin assignment (PLAZA 5.0)

Identifier: 17.1.3.2.1.7
Parent bin: Protein biosynthesis > ribosome biogenesis > small ribosomal subunit (SSU) > SSU processome > pre-40S ribosomal subunit nuclear assembly

Genes assigned to this bin (1):
- Spipo13G0048700
